A KEGG organism pathway
Organism: Rouxiella sp. WC2420 (Prokaryotes > Bacteria > Enterobacteria > Rouxiella)
The steps and any description are KEGG's general ones. This genome's genes are matched to them by orthology.
Only part of this genome's gene assignments is listed here.

## Reactions
- O-1-Alk-1-enyl-2-acyl-sn-glycero-3-phosphoethanolamine => 1-(1-Alkenyl)-sn-glycero-3-phosphoethanolamine. O-1-Alk-1-enyl-2-acyl-sn-glycero-3-phosphoethanolamine + H2O <=> 1-(1-Alkenyl)-sn-glycero-3-phosphoethanolamine + Carboxylate (R07379, EC 3.1.1.4). Catalysed by phospholipase A1/A2: pldA (AB3G37_23180).
- 1-Radyl-2-acyl-sn-glycero-3-phosphocholine => 1-Organyl-2-lyso-sn-glycero-3-phosphocholine. 1-Radyl-2-acyl-sn-glycero-3-phosphocholine + H2O <=> 1-Organyl-2-lyso-sn-glycero-3-phosphocholine + Carboxylate (R07387, EC 3.1.1.4). Catalysed by phospholipase A1/A2: pldA.

This pathway is Ether lipid metabolism - Rouxiella sp. WC2420.
KEGG pathway rou00565
Class: Metabolism > Lipid metabolism
